L-valine degradation in Streptomyces venezuelae

Class: Amino-acid degradation. Proteins placed by automatic annotation (unreviewed entries).

Member: valine dehydrogenase (NAD(+)) (EC 1.4.1.23). Genes: DEJ47_18170 (A0A5P2BDH6)
  L-valine + NAD(+) + H2O = 3-methyl-2-oxobutanoate + NH4(+) + NADH + H(+) [RHEA:30763]
